Pathway: Lipoic acid metabolism - Chromobacterium subtsugae
KEGG pathway csut00785
Organism: Chromobacterium subtsugae (Prokaryotes > Bacteria > Betaproteobacteria > Chromobacterium)
Genes are placed on KEGG's reference pathway by orthology. The organism may not use every step.
Only part of this genome's gene assignments is listed here.
Class: Metabolism > Metabolism of cofactors and vitamins

[Lipoic acid biosynthesis, plants and bacteria, octanoyl-ACP => dihydrolipoyl-E2/H (module M00881, complete in this genome)]
1. Octanoyl-[acp] => [Lipoyl-carrier protein E2]-N6-octanoyl-L-lysine. Octanoyl-[acp] + Lipoyl-carrier protein E2 <=> [Lipoyl-carrier protein E2]-N6-octanoyl-L-lysine + Acyl-carrier protein (R12427, EC 2.3.1.181). Catalysed by lipoyl(octanoyl) transferase: lipB (U6115_08920).
2. [Lipoyl-carrier protein E2]-N6-octanoyl-L-lysine => Enzyme N6-(dihydrolipoyl)lysine. [Lipoyl-carrier protein E2]-N6-octanoyl-L-lysine + [Fe-S] cluster scaffold protein carrying a [4Fe-4S]2+ cluster + 2 S-Adenosyl-L-methionine + 2 Reduced [2Fe-2S] ferredoxin + 8 H+ <=> Enzyme N6-(dihydrolipoyl)lysine + [Fe-S] cluster scaffold protein + 2 Hydrogen sulfide + 4 Fe2+ + 2 L-Methionine + 2 5'-Deoxyadenosine + 2 Oxidized [2Fe-2S] ferredoxin (R12423, EC 2.8.1.8). Catalysed by lipoyl synthase: lipA (U6115_08915).
3. From the substrate of step 1: Octanoyl-[acp] => [Glycine cleavage system H]-N6-octanoyl-L-lysine. Octanoyl-[acp] + Glycine cleavage system H <=> [Glycine cleavage system H]-N6-octanoyl-L-lysine + Acyl-carrier protein (R12428, EC 2.3.1.181). Catalysed by lipoyl(octanoyl) transferase: lipB.
4. [Glycine cleavage system H]-N6-octanoyl-L-lysine => Dihydrolipoylprotein. [Glycine cleavage system H]-N6-octanoyl-L-lysine + [Fe-S] cluster scaffold protein carrying a [4Fe-4S]2+ cluster + 2 S-Adenosyl-L-methionine + 2 Reduced [2Fe-2S] ferredoxin + 8 H+ <=> Dihydrolipoylprotein + [Fe-S] cluster scaffold protein + 2 Hydrogen sulfide + 4 Fe2+ + 2 L-Methionine + 2 5'-Deoxyadenosine + 2 Oxidized [2Fe-2S] ferredoxin (R12424, EC 2.8.1.8). Catalysed by lipoyl synthase: lipA.

[Glycine cleavage system (module M00621, partly present)]
1. Glycine + Lipoylprotein <=> [Protein]-S8-aminomethyldihydrolipoyllysine + CO2 (R03425, EC 1.4.4.2). Catalysed by glycine cleavage system P protein (glycine dehydrogenase): gcvP (U6115_07295).
2. [Protein]-S8-aminomethyldihydrolipoyllysine + Tetrahydrofolate <=> Dihydrolipoylprotein + 5,10-Methylenetetrahydrofolate + Ammonia (R04125, EC 2.1.2.10). Catalysed by glycine cleavage system T protein (aminomethyltransferase): gcvT (U6115_07285).
3. Dihydrolipoylprotein <=> Lipoylprotein. Reaction R03815.
4. From the substrate of step 2: Glycine + Tetrahydrofolate => Ammonia + 5,10-Methylenetetrahydrofolate. Glycine + Tetrahydrofolate + NAD+ <=> 5,10-Methylenetetrahydrofolate + Ammonia + CO2 + NADH + H+ (R01221, EC 1.4.1.27). Catalysed by glycine cleavage system P protein (glycine dehydrogenase): gcvP; glycine cleavage system T protein (aminomethyltransferase): gcvT; glycine cleavage system H protein: gcvH (U6115_07290).

[Further reactions]
Pyruvate + Thiamin diphosphate => 2-(alpha-Hydroxyethyl)thiamine diphosphate. Pyruvate + Thiamin diphosphate <=> 2-(alpha-Hydroxyethyl)thiamine diphosphate + CO2 (R00014, EC 1.2.4.1). Catalysed by pyruvate dehydrogenase E1 component: aceE (U6115_02510).
2-(alpha-Hydroxyethyl)thiamine diphosphate + Enzyme N6-(lipoyl)lysine <=> [Dihydrolipoyllysine-residue acetyltransferase] S-acetyldihydrolipoyllysine + Thiamin diphosphate (R03270, EC 1.2.4.1). Catalysed by pyruvate dehydrogenase E1 component: aceE.
[Dihydrolipoyllysine-residue acetyltransferase] S-acetyldihydrolipoyllysine => Acetyl-CoA + Enzyme N6-(dihydrolipoyl)lysine. Acetyl-CoA + Enzyme N6-(dihydrolipoyl)lysine <=> CoA + [Dihydrolipoyllysine-residue acetyltransferase] S-acetyldihydrolipoyllysine (R02569, EC 2.3.1.12). Catalysed by pyruvate dehydrogenase E2 component (dihydrolipoyllysine-residue acetyltransferase): aceF (U6115_02515).
[Dihydrolipoyllysine-residue succinyltransferase] S-glutaryldihydrolipoyllysine => Enzyme N6-(dihydrolipoyl)lysine + Glutaryl-CoA. Glutaryl-CoA + Enzyme N6-(dihydrolipoyl)lysine <=> CoA + [Dihydrolipoyllysine-residue succinyltransferase] S-glutaryldihydrolipoyllysine (R02571, EC 2.3.1.61). Catalysed by 2-oxoglutarate dehydrogenase E2 component (dihydrolipoamide succinyltransferase): odhB (U6115_19295).
[Dihydrolipoyllysine-residue succinyltransferase] S-succinyldihydrolipoyllysine => Succinyl-CoA + Enzyme N6-(dihydrolipoyl)lysine. Succinyl-CoA + Enzyme N6-(dihydrolipoyl)lysine <=> CoA + [Dihydrolipoyllysine-residue succinyltransferase] S-succinyldihydrolipoyllysine (R02570, EC 2.3.1.61). Catalysed by 2-oxoglutarate dehydrogenase E2 component (dihydrolipoamide succinyltransferase): odhB.

[Modules complete in this genome]
Lipoic acid biosynthesis, plants and bacteria, octanoyl-ACP => dihydrolipoyl-E2/H (M00881)
